A KEGG organism pathway
Organism: Marinimicrobium sp. C6131 (Prokaryotes > Bacteria > other Gammaproteobacteria > Marinimicrobium)
Projected from a reference pathway through KEGG orthologs, so not all of it need apply to this organism.

## Interactions and regulation (reference wiring, genes placed by orthology)
  OOT55_03415 [iscS] activates OOT55_10265 [TST].
  OOT55_03415 [iscS] activates tusA.
  tusA activates tusD.
  tusD activates tusC and OOT55_05530 [tusE].
  OOT55_05530 [tusE] activates mnmA by binding.
  moaD binds OOT55_09080 [moeB].
  moaD activates moaE.
  OOT55_03415 [iscS] activates OOT55_09080 [moeB].
  tusB activates tusC.
  OOT55_03415 [iscS] activates thiI.

## Genes
  OOT55_03415: IscS subfamily cysteine desulfurase [K04487; EC 2.8.1.7]
  OOT55_10265: rhodanese-like domain-containing protein [K01011; EC 2.8.1.1, 2.8.1.2]
  tusA (OOT55_07635): sulfurtransferase TusA [K04085; EC 2.8.1.-]
  tusB (OOT55_05525): sulfurtransferase complex subunit TusB [K07237]
  tusC (OOT55_05520): sulfurtransferase complex subunit TusC [K07236]
  tusD (OOT55_05515): sulfurtransferase complex subunit TusD [K07235; EC 2.8.1.-]
  OOT55_05530: TusE/DsrC/DsvC family sulfur relay protein [K11179; EC 2.8.1.-]
  mnmA (OOT55_03160): tRNA 2-thiouridine(34) synthase MnmA [K00566; EC 2.8.1.13]
  moaE (OOT55_02710): molybdopterin synthase catalytic subunit MoaE [K03635; EC 2.8.1.12]
  moaA (OOT55_10690): GTP 3',8-cyclase MoaA [K03639; EC 4.1.99.22]
  moaD (OOT55_02705): molybdopterin converting factor subunit 1 [K03636]
  OOT55_09080: molybdopterin-synthase adenylyltransferase MoeB [K21029; EC 2.7.7.80]
  moaC (OOT55_02700): cyclic pyranopterin monophosphate synthase MoaC [K03637; EC 4.6.1.17]
  moaB (OOT55_10695): molybdenum cofactor biosynthesis protein B [K03638; EC 2.7.7.75]
  thiI (OOT55_15980): tRNA 4-thiouridine(8) synthase ThiI [K03151; EC 2.8.1.4]
  thiS (OOT55_03510): sulfur carrier protein ThiS [K03154]

Name of this pathway: Sulfur relay system - Marinimicrobium sp. C6131
KEGG pathway mke04122
Class: Genetic Information Processing > Folding, sorting and degradation
